Aor_draft (panAsp-GEM): Nucleotide salvage pathway
Organism: Aspergillus oryzae
67 reactions and 18 genes.

1. S-methyl-5-thioadenosine phosphorylase (r1118), EC 2.4.2.1
   deoxyinosine + phosphate <=> 2-deoxyribose 1-phosphate + hypoxanthine  (cytoplasm)
   Genes: AO090001000547;AO090001000546

2. S-methyl-5-thioadenosine phosphorylase (r1119), EC 2.4.2.1
   deoxyadenosine + phosphate <=> adenine + 2-deoxyribose 1-phosphate  (cytoplasm)
   Genes: AO090001000547;AO090001000546

3. Adenine phosphoribosyltransferase (r1114), EC 2.4.2.7
   adenine + 5-phospho-alpha-D-ribose 1-diphosphate => AMP + diphosphate  (cytoplasm)
   Genes: AO090038000610

4. S-methyl-5-thioadenosine phosphorylase (r1122), EC 2.4.2.1
   adenine + D-ribose 1-phosphate <=> adenosine + phosphate  (cytoplasm)
   Genes: AO090001000547;AO090001000546

5. Adenosine deaminase (r1115), EC 3.5.4.4
   adenosine => inosine + NH3  (cytoplasm)
   Genes: AO090011000781

6. S-methyl-5-thioadenosine phosphorylase (r1121), EC 2.4.2.1
   hypoxanthine + D-ribose 1-phosphate <=> inosine + phosphate  (cytoplasm)
   Genes: AO090001000547;AO090001000546

7. Adenosine kinase (r1149), EC 2.7.1.73
   ATP + inosine => ADP + IMP  (cytoplasm)
   Genes: AO090009000617

8. 5-nucleotidase (r1162), EC 3.1.3.5
   IMP => inosine + phosphate  (cytoplasm)
   Genes: AO090103000444;AO090103000453

9. Adenosine deaminase (r1116), EC 3.5.4.4
   adenosine => inosine + NH3  (cytoplasm)
   Genes: AO090012000559

10. Adenosine deaminase (r1117), EC 3.5.4.4
   adenosine => inosine + NH3  (cytoplasm)
   Genes: AO090012000959

11. Purine nucleosidase (r1127), EC 3.2.2.1
   adenosine => adenine + D-ribose  (cytoplasm)
   Genes: AO090038000241

12. Adenosine deaminase (r1148), EC 3.5.4.2
   adenine => hypoxanthine + NH3  (cytoplasm)
   Genes: AO090011000781

13. Xanthine-guanine phosphoribosyltransferase (r1151), EC 2.4.2.8
   hypoxanthine + 5-phospho-alpha-D-ribose 1-diphosphate => IMP + diphosphate  (cytoplasm)
   Genes: AO090206000037

14. Adenosine kinase (r1128), EC 2.7.1.20
   adenosine + ATP => ADP + AMP  (cytoplasm)
   Genes: AO090009000617

15. S-methyl-5-thioadenosine phosphorylase (r1120), EC 2.4.2.1
   deoxyguanosine + phosphate <=> 2-deoxyribose 1-phosphate + guanine  (cytoplasm)
   Genes: AO090001000547;AO090001000546

16. S-methyl-5-thioadenosine phosphorylase (r1124), EC 2.4.2.1
   guanosine + phosphate <=> guanine + D-ribose 1-phosphate  (cytoplasm)
   Genes: AO090001000547;AO090001000546

17. Xanthine-guanine phosphoribosyltransferase (r1152), EC 2.4.2.8
   guanine + 5-phospho-alpha-D-ribose 1-diphosphate => GMP + diphosphate  (cytoplasm)
   Genes: AO090206000037

18. 5-nucleotidase (r1161), EC 3.1.3.5
   GMP => guanosine + phosphate  (cytoplasm)
   Genes: AO090103000444;AO090103000453

19. Purine nucleosidase (r1126), EC 3.2.2.1
   guanosine => guanine + D-ribose  (cytoplasm)
   Genes: AO090038000241

20. Adenosine kinase (r1150), EC 2.7.1.73
   ATP + guanosine => ADP + GMP  (cytoplasm)
   Genes: AO090009000617

21. S-methyl-5-thioadenosine phosphorylase (r1123), EC 2.4.2.1
   D-ribose 1-phosphate + xanthine <=> phosphate + xanthosine  (cytoplasm)
   Genes: AO090001000547;AO090001000546

22. Xanthine-guanine phosphoribosyltransferase (r1125), EC 2.4.2.22
   5-phospho-alpha-D-ribose 1-diphosphate + xanthine => diphosphate + xanthosine 5'-phosphate  (cytoplasm)
   Genes: AO090206000037

23. 5-nucleotidase (r1163), EC 3.1.3.5
   xanthosine 5'-phosphate => phosphate + xanthosine  (cytoplasm)
   Genes: AO090103000444;AO090103000453

24. Adenylate kinase (r1129), EC 2.7.4.3
   AMP + ATP <=> 2 ADP  (cytoplasm)
   Genes: AO090012001004

25. Adenylate kinase (r1130), EC 2.7.4.3
   AMP + GTP <=> ADP + GDP  (cytoplasm)
   Genes: AO090012001004

26. Adenylate kinase (r1132), EC 2.7.4.3
   AMP + ATP <=> 2 ADP  (mitochondrion)
   Genes: AO090005000758

27. Adenylate kinase (r1133), EC 2.7.4.3
   AMP + GTP <=> ADP + GDP  (mitochondrion)
   Genes: AO090005000758

28. Adenylate kinase (r1134), EC 2.7.4.3
   AMP + ITP <=> ADP + IDP  (mitochondrion)
   Genes: AO090005000758

29. Nucleoside diphosphate kinase (r1135), EC 2.7.4.6
   ATP + UDP <=> ADP + UTP  (cytoplasm)
   Genes: AO090102000558

30. Ribonucleoside-triphosphate reductase (r1172), EC 1.17.4.2
   thioredoxin dithiol + UTP => dUTP + thioredoxin disulfide  (cytoplasm)
   Genes: AO090120000352

31. Nucleoside diphosphate kinase (r1138), EC 2.7.4.6
   ATP + dUDP <=> ADP + dUTP  (cytoplasm)
   Genes: AO090102000558

32. Nucleoside diphosphate kinase (r1142), EC 2.7.4.6
   ATP + GDP <=> ADP + GTP  (cytoplasm)
   Genes: AO090102000558

33. Adenylate kinase (r1144), EC 2.7.4.11
   ATP + dAMP <=> ADP + dADP  (cytoplasm)
   Genes: AO090012001004

34. Nucleoside diphosphate kinase (r1141), EC 2.7.4.6
   ATP + dADP <=> ADP + dATP  (cytoplasm)
   Genes: AO090102000558

35. Adenylate kinase (r1145), EC 2.7.4.11
   ATP + dAMP <=> ADP + dADP  (cytoplasm)
   Genes: AO090005000758

36. Adenylate kinase (r1146), EC 2.7.4.3
   AMP + ATP <=> 2 ADP  (cytoplasm)
   Genes: AO090012001004

37. Adenylate kinase (r1147), EC 2.7.4.3
   AMP + ATP <=> 2 ADP  (cytoplasm)
   Genes: AO090005000758

38. Pyrimidine-5-nucleotide nucleosidase (r1153), EC 3.2.2.10
   CMP => cytosine + D-ribose 5-phosphate  (cytoplasm)

39. 5-nucleotidase (r1154), EC 3.1.3.5
   dUMP => deoxyuridine + phosphate  (cytoplasm)
   Genes: AO090103000444;AO090103000453

40. 5-nucleotidase (r1155), EC 3.1.3.5
   dTMP => thymidine + phosphate  (cytoplasm)
   Genes: AO090103000444;AO090103000453

41. 5-nucleotidase (r1156), EC 3.1.3.5
   dAMP => deoxyadenosine + phosphate  (cytoplasm)
   Genes: AO090103000444;AO090103000453

42. 5-nucleotidase (r1157), EC 3.1.3.5
   dGMP => deoxyguanosine + phosphate  (cytoplasm)
   Genes: AO090103000444;AO090103000453

43. 5-nucleotidase (r1158), EC 3.1.3.5
   dCMP => deoxycytidine + phosphate  (cytoplasm)
   Genes: AO090103000444;AO090103000453

44. 5-nucleotidase (r1159), EC 3.1.3.5
   CMP => cytidine + phosphate  (cytoplasm)
   Genes: AO090103000444;AO090103000453

45. 5-nucleotidase (r1160), EC 3.1.3.5
   AMP => adenosine + phosphate  (cytoplasm)
   Genes: AO090103000444;AO090103000453

46. Ribonucleoside-diphosphate reductase (r1165), EC 1.17.4.1
   ADP + thioredoxin dithiol => dADP + thioredoxin disulfide  (cytoplasm)
   Genes: AO090023000916

47. Ribonucleoside-diphosphate reductase (r1166), EC 1.17.4.1
   GDP + thioredoxin dithiol => dGDP + thioredoxin disulfide  (cytoplasm)
   Genes: AO090023000916

48. Nucleoside diphosphate kinase (r1137), EC 2.7.4.6
   ATP + dGDP <=> ADP + dGTP  (cytoplasm)
   Genes: AO090102000558

49. Ribonucleoside-diphosphate reductase (r1168), EC 1.17.4.1
   thioredoxin dithiol + UDP => dUDP + thioredoxin disulfide  (cytoplasm)
   Genes: AO090023000916

50. Ribonucleoside-triphosphate reductase (r1169), EC 1.17.4.2
   ATP + thioredoxin dithiol => dATP + thioredoxin disulfide  (cytoplasm)
   Genes: AO090120000352

51. Ribonucleoside-triphosphate reductase (r1170), EC 1.17.4.2
   GTP + thioredoxin dithiol => dGTP + thioredoxin disulfide  (cytoplasm)
   Genes: AO090120000352

52. Nucleoside diphosphatase (r1173), EC 3.6.1.6
   H2O + UDP => phosphate + UMP  (cytoplasm)
   Genes: AO090001000329

53. 5-nucleotidase (r1164), EC 3.1.3.5
   UMP => phosphate + uridine  (cytoplasm)
   Genes: AO090103000444;AO090103000453

54. Uridylate kinase (r1180), EC 2.7.4.14
   ATP + UMP <=> ADP + UDP  (cytoplasm)
   Genes: AO090026000815

55. Nucleoside diphosphatase (r1174), EC 3.6.1.6
   H2O + UDP => phosphate + UMP  (cytoplasm)
   Genes: AO090026000750

56. Nucleoside diphosphatase (r1175), EC 3.6.1.6
   GDP + H2O => GMP + phosphate  (cytoplasm)
   Genes: AO090001000329

57. Nucleoside diphosphatase (r1176), EC 3.6.1.6
   GDP + H2O => GMP + phosphate  (cytoplasm)
   Genes: AO090026000750

58. Thymidylate kinase (r1177), EC 2.7.4.9
   ATP + dTMP <=> ADP + dTDP  (cytoplasm)
   Genes: AO090102000555

59. Nucleoside diphosphate kinase (r1140), EC 2.7.4.6
   ATP + dTDP <=> ADP + dTTP  (cytoplasm)
   Genes: AO090102000558

60. Uridylate kinase (r1178), EC 2.7.4.14
   ATP + dCMP <=> ADP + dCDP  (cytoplasm)
   Genes: AO090026000815

61. Nucleoside diphosphate kinase (r1139), EC 2.7.4.6
   ATP + dCDP <=> ADP + dCTP  (cytoplasm)
   Genes: AO090102000558

62. Uridylate kinase (r1179), EC 2.7.4.14
   ATP + CMP <=> ADP + CDP  (cytoplasm)
   Genes: AO090026000815

63. Nucleoside diphosphate kinase (r1136), EC 2.7.4.6
   ATP + CDP <=> ADP + CTP  (cytoplasm)
   Genes: AO090102000558

64. Ribonucleoside-triphosphate reductase (r1171), EC 1.17.4.2
   CTP + thioredoxin dithiol => dCTP + thioredoxin disulfide  (cytoplasm)
   Genes: AO090120000352

65. Ribonucleoside-diphosphate reductase (r1167), EC 1.17.4.1
   CDP + thioredoxin dithiol => dCDP + thioredoxin disulfide  (cytoplasm)
   Genes: AO090023000916

66. Adenylate kinase (r1131), EC 2.7.4.3
   AMP + ITP <=> ADP + IDP  (cytoplasm)
   Genes: AO090012001004

67. Nucleoside diphosphate kinase (r1143), EC 2.7.4.6
   ATP + IDP <=> ADP + ITP  (cytoplasm)
   Genes: AO090102000558

Genes: AO090038000610, AO090011000781, AO090012000559, AO090012000959, AO090001000547;AO090001000546, AO090206000037, AO090038000241, AO090009000617, AO090012001004, AO090005000758, AO090102000558, AO090103000444;AO090103000453, AO090023000916, AO090120000352, AO090001000329, AO090026000750, AO090102000555, AO090026000815